Organism: Gluconacetobacter aggeris. Proteins placed by automatic annotation (unreviewed entries).

Sub-pathway: L-glutamate from L-proline
Step 2 of 2: L-glutamate gamma-semialdehyde dehydrogenase (EC 1.2.1.88); proline dehydrogenase (EC 1.5.5.2). Genes: putA (HLH36_18320, A0A7W4IWC9)
  L-glutamate 5-semialdehyde + NAD(+) + H2O = L-glutamate + NADH + 2 H(+) [RHEA:30235]
  L-proline + a quinone = (S)-1-pyrroline-5-carboxylate + a quinol + H(+) [RHEA:23784]

Pathway: L-proline degradation into L-glutamate (amino-acid degradation) in Gluconacetobacter aggeris.
